One subsystem of phaeogem Undaria pinnatifida, a genome-scale metabolic model of Undaria pinnatifida: 5 reactions and 21 genes.

1. glycogen phosphorylase
   a glycogen + phosphate → an α-limit dextrin + α-D-glucopyranose 1-phosphate  (cytosol)
   Genes: (UNPIN0076CG0020 and UNPIN2313CG0010) or (UNPIN0080CG0190) or (UNPIN0013CG0680)

2. phosphoglucomutase
   α-D-glucopyranose 1-phosphate ⇌ D-glucopyranose 6-phosphate  (cytosol)
   Genes: (UNPIN0584CG0030) or (UNPIN2665CG0030) or (UNPIN0354CG0180) or (UNPIN0032CG0370) or (UNPIN0767CG0040) or (UNPIN0407CG0020) or (UNPIN0134CG0210) or (UNPIN0421CG0040)

3. Amylomaltase (maltotriose)
   maltotetraose + D-glucopyranose ⇌ maltotriose + maltose  (cytosol)
   Genes: (UNPIN0524CG0080) or (UNPIN0524CG0070)

4. alpha-1,4-glucosidase
   maltotriose + H2O → maltose + D-glucopyranose  (cytosol)
   Genes: (UNPIN0485CG0020) or (UNPIN0319CG0050) or (UNPIN2151CG0010)

5. ATP:D-glucose 6-phosphotransferase
   D-glucopyranose + ATP → D-glucopyranose 6-phosphate + ADP + H+  (cytosol)
   Genes: (UNPIN0070CG0340) or (UNPIN0078CG0310) or (UNPIN0018CG0360) or (UNPIN0235CG0180)

Genes: UNPIN0524CG0080, UNPIN0524CG0070, UNPIN0070CG0340, UNPIN0078CG0310, UNPIN0018CG0360, UNPIN0235CG0180, UNPIN0076CG0020, UNPIN2313CG0010, UNPIN0080CG0190, UNPIN0013CG0680, UNPIN0584CG0030, UNPIN2665CG0030, UNPIN0354CG0180, UNPIN0032CG0370, UNPIN0767CG0040, UNPIN0407CG0020, UNPIN0134CG0210, UNPIN0421CG0040, UNPIN0485CG0020, UNPIN0319CG0050, UNPIN2151CG0010

Subsystem: glycogen degradation I